L-proline biosynthesis in Falsiruegeria litorea R37

Class: Amino-acid biosynthesis. Proteins placed by automatic annotation (unreviewed entries).

Sub-pathway: L-glutamate 5-semialdehyde from L-glutamate
Step 1 of 2: glutamate 5-kinase (EC 2.7.2.11). Genes: proB (TRL7639_02108, A0A1Y5SHA9)
  L-glutamate + ATP = L-glutamyl 5-phosphate + ADP [RHEA:14877]
Step 2 of 2: glutamate-5-semialdehyde dehydrogenase (EC 1.2.1.41). Genes: proA (TRL7639_02107, A0A1Y5SID2)
  L-glutamate 5-semialdehyde + phosphate + NADP(+) = L-glutamyl 5-phosphate + NADPH + H(+) [RHEA:19541]

Sub-pathway: L-proline from L-glutamate 5-semialdehyde
Step 1 of 1: pyrroline-5-carboxylate reductase (EC 1.5.1.2). Genes: proC (TRL7639_01120, A0A1Y5S322)
  L-proline + NAD(+) = (S)-1-pyrroline-5-carboxylate + NADH + 2 H(+) [RHEA:14105]
  L-proline + NADP(+) = (S)-1-pyrroline-5-carboxylate + NADPH + 2 H(+) [RHEA:14109]
